Glycine biosynthesis in Sporofaciens musculi

Class: Amino-acid biosynthesis. Proteins placed by automatic annotation (unreviewed entries).

Sub-pathway: glycine from L-serine
Step 1 of 1: glycine hydroxymethyltransferase (EC 2.1.2.1). Genes: glyA (GN277_15765, A0A7X3MI00)
  (6R)-5,10-methylene-5,6,7,8-tetrahydrofolate + glycine + H2O = (6S)-5,6,7,8-tetrahydrofolate + L-serine [RHEA:15481]
